One subsystem of KBase model GCF_001262075.1, a genome-scale metabolic model of Ottowia sp. oral taxon 894: 3 reactions and 2 genes.
The model file names no subsystems; reactions are grouped by the subsystem or pathway that their identifiers have in BiGG, VMH, KEGG or MetaCyc, so a group may be only a fragment of its pathway.

reaction | equation | compartment | EC | gene rule | PMID
L-lysine carboxy-lyase (cadaverine-forming) | L-Lysine + H+ -> CO2 + Cadaverine | cytosol | 4.1.1.18 | ADJ79_RS09275 | -
6-Amino-2-oxohexanoate cyclation | 2-Oxo-6-aminocaproate -> H2O + H+ + delta1-Piperideine-2-carboxylate | cytosol | - | - | -
Butanoyl-CoA:(acceptor) 2,3-oxidoreductase | NADH + H+ + Crotonyl-CoA -> NAD + Butyryl-CoA | cytosol | 1.3.1.44, 1.3.8.1 | ADJ79_RS07990 | -

Subsystem: Lysine degradation